EMBL GEMs Hydrogenophaga taeniospiralis NBRC 102512: Glutamate metabolism
Organism: Hydrogenophaga taeniospiralis NBRC 102512
6 reactions and 9 genes.
The model file names no subsystems; reactions are grouped by the subsystem or pathway that their identifiers have in BiGG, VMH, KEGG or MetaCyc, so a group may be only a fragment of its pathway.

- L-Glutamine + H2O → L-Glutamate + Ammonium in the periplasm. Glutaminase (EC 6.3.5.5), encoded by WP_068172373.1.
- ATP + L-Glutamate + Ammonium → ADP + L-Glutamine + H+ + Phosphate in the cytosol. Glutamine synthetase (EC 6.3.1.2), encoded by WP_068167029.1 or WP_068170490.1 or WP_068170530.1 or WP_084235947.1.
- L-Glutamine + H2O → L-Glutamate + Ammonium in the cytosol. Glutaminase (EC 6.3.5.5), encoded by WP_068174150.1.
- L-Glutamate + H2O + Nicotinamide adenine dinucleotide → 2-Oxoglutarate + H+ + Nicotinamide adenine dinucleotide - reduced + Ammonium in the cytosol. Glutamate dehydrogenase  NAD (EC 1.4.1.4), encoded by WP_068173082.1.
- L-Glutamate + H2O + Nicotinamide adenine dinucleotide phosphate ⇌ 2-Oxoglutarate + H+ + Nicotinamide adenine dinucleotide phosphate - reduced + Ammonium in the cytosol. Glutamate dehydrogenase (NADP) (EC 1.4.1.4), encoded by WP_068173082.1.
- 2-Oxoglutarate + L-Glutamine + H+ + Nicotinamide adenine dinucleotide phosphate - reduced → 2 L-Glutamate + Nicotinamide adenine dinucleotide phosphate in the cytosol. Glutamate synthase (NADPH) (EC 1.4.1.13), encoded by WP_068174420.1 and WP_068174421.1.